# Protein homeostasis > ubiquitin-proteasome system > ubiquitin-fold protein deconjugation > SUMO deconjugation > peptidase (DeSI)

Organism: Cucumis sativus L.
Source: MapMan bin assignment (PLAZA 5.0)

Genes assigned to this bin (2):
- CsaV3_3G029920
- CsaV3_7G025890

Identifier: 19.2.3.2.5
Parent bin: Protein homeostasis > ubiquitin-proteasome system > ubiquitin-fold protein deconjugation > SUMO deconjugation
